Co-factor and vitamine metabolism > pantothenate > pantothenate kinase (PANK)
Eucalyptus grandis, MapMan bin assignment (MapMan 3, Phytozome 201)

Identifier: 18.4.5
Parent bin: Co-factor and vitamine metabolism > pantothenate

Genes assigned to this bin (3):
- LOC104433528 (pantothenate kinase 1)
- LOC104426265 (pantothenate kinase 2)
- LOC104415922 (damage-control phosphatase At2g17340)
